One subsystem of 16bestgem Saccharina japonica, a genome-scale metabolic model of Saccharina japonica: 3 reactions and 8 genes.

reaction | equation | compartment | EC | gene rule | PMID
myo-Inositol:oxygen oxidoreductase | dioxygen + myo-inositol => aldehydo-D-glucuronate + H2O + H+ | cytosol | - | SJ15150 | -
L-glucuronate reductase | aldehydo-D-glucuronate + NADPH + H+ => L-gulonate + NADP+ | cytosol | - | SJ05644 | -
L-Gulono-1,4-lactone lactonohydrolase | H2O + L-gulono-1,4-lactone <=> H+ + L-gulonate | cytosol | - | (SJ02955) or (SJ12568) or (SJ19511) or (SJ20587) or (SJ05432 and SJ05433) | -

Subsystem: PWY-8142